MapMan bin: Nucleotide metabolism > deoxynucleotides > catabolism > dCMP deaminase
Species: Avicennia marina
Database: MapMan bin assignment (PLAZA 5.0)
Identifier: 6.3.3.1
Parent bin: Nucleotide metabolism > deoxynucleotides > catabolism

Genes assigned to this bin (1):
- MSTRG.9682
